A KEGG organism pathway
Organism: Lentzea sp. JNUCC 0626 (Prokaryotes > Bacteria > Actinomycetota > Lentzea)
The steps and any description are KEGG's general ones. This genome's genes are matched to them by orthology.
Only part of this genome's gene assignments is listed here.

[Reactions]
- D-Glyceraldehyde 3-phosphate <=> 3-Phospho-D-glyceroyl phosphate. D-Glyceraldehyde 3-phosphate + Orthophosphate + NAD+ <=> 3-Phospho-D-glyceroyl phosphate + NADH + H+ (R01061, EC 1.2.1.12). Catalysed by glyceraldehyde 3-phosphate dehydrogenase (phosphorylating): gap (JNUCC0626_00040).
- 3-Phospho-D-glyceroyl phosphate <=> 3-Phospho-D-glycerate. ATP + 3-Phospho-D-glycerate <=> ADP + 3-Phospho-D-glyceroyl phosphate (R01512, EC 2.7.2.3). Catalysed by phosphoglycerate kinase: JNUCC0626_00045.
- Phosphoenolpyruvate => Pyruvate. ATP + Pyruvate <=> ADP + Phosphoenolpyruvate (R00200, EC 2.7.1.40). Catalysed by pyruvate kinase: pyk (JNUCC0626_43635).
- D-Fructose 1,6-bisphosphate => D-Fructose 6-phosphate. D-Fructose 1,6-bisphosphate + H2O <=> D-Fructose 6-phosphate + Orthophosphate (R00762, EC 3.1.3.11). Catalysed by fructose-1,6-bisphosphatase II: glpX (JNUCC0626_28730).
- Pyruvate + Thiamin diphosphate => 2-(alpha-Hydroxyethyl)thiamine diphosphate. Pyruvate + Thiamin diphosphate <=> 2-(alpha-Hydroxyethyl)thiamine diphosphate + CO2 (R00014, EC 1.2.4.1). Catalysed by pyruvate dehydrogenase E1 component: aceE (JNUCC0626_23375).
- 2-(alpha-Hydroxyethyl)thiamine diphosphate + Enzyme N6-(lipoyl)lysine <=> [Dihydrolipoyllysine-residue acetyltransferase] S-acetyldihydrolipoyllysine + Thiamin diphosphate (R03270, EC 1.2.4.1). Catalysed by pyruvate dehydrogenase E1 component: aceE.
- Enzyme N6-(dihydrolipoyl)lysine <=> Enzyme N6-(lipoyl)lysine. Enzyme N6-(dihydrolipoyl)lysine + NAD+ <=> Enzyme N6-(lipoyl)lysine + NADH + H+ (R07618, EC 1.8.1.4). Catalysed by dihydrolipoyl dehydrogenase: lpdA (JNUCC0626_22990), lpdA (JNUCC0626_40435).
- Acetaldehyde <=> Acetate. Acetaldehyde + NADP+ + H2O <=> Acetate + NADPH + H+ (R00711, EC 1.2.1.-). Catalysed by aldehyde dehydrogenase: adh (JNUCC0626_15885).

The pathway described above: Glycolysis / Gluconeogenesis - Lentzea sp. JNUCC 0626
KEGG pathway lent00010
Class: Metabolism > Carbohydrate metabolism
